Fatty acid reduction for biolumincescence in Rathayibacter toxicus

Class: Lipid metabolism. Proteins placed by automatic annotation (unreviewed entries).

Member: long-chain-fatty-acyl-CoA reductase (EC 1.2.1.50). Genes: VT73_08555 (A0A0C5BEZ6)
  a long-chain fatty aldehyde + NADP(+) + CoA = a long-chain fatty acyl-CoA + NADPH + H(+) [RHEA:15437]
